L-lysine biosynthesis via AAA pathway in Adhaeribacter pallidiroseus

Class: Amino-acid biosynthesis. Proteins placed by automatic annotation (unreviewed entries).

Sub-pathway: L-lysine from L-alpha-aminoadipate (fungal route)
Step 3 of 3: saccharopine dehydrogenase (NAD(+), L-lysine-forming) (EC 1.5.1.7). Genes: AHMF7616_02992 (A0A369QNE1)
  L-saccharopine + NAD(+) + H2O = L-lysine + 2-oxoglutarate + NADH + H(+) [RHEA:12440]
